MapMan bin: Phytohormone action > salicylic acid > biosynthesis > isochorismate synthase
Species: Ananas comosus
Database: MapMan bin assignment (PLAZA 5.0)
Identifier: 11.8.1.1
Parent bin: Phytohormone action > salicylic acid > biosynthesis

Genes assigned to this bin (1):
- Aco006849
